Pyridoxine 5'-phosphate biosynthesis in Amycolatopsis australiensis

Class: Cofactor biosynthesis. Proteins placed by automatic annotation (unreviewed entries).

Sub-pathway: pyridoxine 5'-phosphate from D-erythrose 4-phosphate
Step 3 of 5: phosphoserine transaminase (EC 2.6.1.52). Genes: serC (SAMN04489730_2105, A0A1K1QQU6)
  O-phospho-L-serine + 2-oxoglutarate = 3-phosphooxypyruvate + L-glutamate [RHEA:14329]
  4-(phosphooxy)-L-threonine + 2-oxoglutarate = (R)-3-hydroxy-2-oxo-4-phosphooxybutanoate + L-glutamate [RHEA:16573]
